# Teichoic acid biosynthesis - Aggregatibacter segnis
KEGG pathway aseg00552
Organism: Aggregatibacter segnis (Prokaryotes > Bacteria > other Gammaproteobacteria > Aggregatibacter)
Projected from a reference pathway through KEGG orthologs, so not all of it need apply to this organism.
Class: Metabolism > Glycan biosynthesis and metabolism

[Reactions]
- UDP-N-acetyl-D-glucosamine + di-trans,poly-cis-Undecaprenyl phosphate => N-Acetyl-alpha-D-glucosaminyl-diphospho-ditrans,octacis-undecaprenol. UDP-N-acetyl-D-glucosamine + di-trans,poly-cis-Undecaprenyl phosphate <=> N-Acetyl-alpha-D-glucosaminyl-diphospho-ditrans,octacis-undecaprenol + UMP (R12859, EC 2.7.8.33). Catalysed by UDP-GlcNAc:undecaprenyl-phosphate/decaprenyl-phosphate GlcNAc-1-phosphate transferase: wecA (NCTC10977_01609).
